Flavobacterium_frigidarium_A8_bc54__testmultiplegenomes.RAST.fbamodel (TheMEMOLab/SalmonMicrobialGenomeAtlas_SMGA): Pyruvate metabolism
Organism: Flavobacterium frigidarium
5 reactions and 7 genes.
The model file names no subsystems; reactions are grouped by the subsystem or pathway that their identifiers have in BiGG, VMH, KEGG or MetaCyc, so a group may be only a fragment of its pathway.

- FAD + H+ + L-Malate <=> Oxaloacetate + FADH2 in the cytosol_0. (S)-Malate:(acceptor) oxidoreductase (EC 1.1.5.4), encoded by Flavobacterium_frigidarium_A8_bc54__testmultiplegenomes.RAST.CDS.4033.
- Phosphate + Oxaloacetate + H+ <=> H2O + CO2 + Phosphoenolpyruvate in the cytosol_0. phosphate oxaloacetate carboxy lyase adding phosphatephosphoenolpyruvate forming (EC 4.1.1.31), encoded by Flavobacterium_frigidarium_A8_bc54__testmultiplegenomes.RAST.CDS.3048 or Flavobacterium_frigidarium_A8_bc54__testmultiplegenomes.RAST.CDS.3047.
- NAD + D-Lactate <=> NADH + Pyruvate + H+ in the cytosol_0. Lactate NAD plus oxidoreductase (EC 1.1.1.28), encoded by Flavobacterium_frigidarium_A8_bc54__testmultiplegenomes.RAST.CDS.1874.
- NADP + L-Malate => NADPH + CO2 + Pyruvate in the cytosol_0. (S)-Malate:NADP+ oxidoreductase(oxaloacetate-decarboxylating) (EC 1.1.1.40), encoded by Flavobacterium_frigidarium_A8_bc54__testmultiplegenomes.RAST.CDS.339.
- H2O + NAD + L-Lactaldehyde <=> NADH + 2 H+ + L-Lactate in the cytosol_0. (S)-lactaldehyde:NAD+ oxidoreductase (EC 1.2.1.-, 1.2.1.21, 1.2.1.22), encoded by Flavobacterium_frigidarium_A8_bc54__testmultiplegenomes.RAST.CDS.794 or Flavobacterium_frigidarium_A8_bc54__testmultiplegenomes.RAST.CDS.795.